# Carbon fixation pathways in prokaryotes - Sporomusa termitida
KEGG pathway sted00720
Organism: Sporomusa termitida (Prokaryotes > Bacteria > other Bacillota > Sporomusa)
Genes are placed on KEGG's reference pathway by orthology. The organism may not use every step.
Class: Metabolism > Energy metabolism

[Reductive acetyl-CoA pathway (Wood-Ljungdahl pathway) (module M00377, complete in this genome)]
(1) CO2 => CO. CO + H2O + 2 Oxidized ferredoxin <=> CO2 + 2 Reduced ferredoxin + 2 H+ (R07157, EC 1.2.7.4). Catalysed by anaerobic carbon-monoxide dehydrogenase iron sulfur subunit: cooF_1 (SPTER_01620); anaerobic carbon-monoxide dehydrogenase catalytic subunit: SPTER_01630, cooS2_1 (SPTER_04690), cooS2_2 (SPTER_06840), SPTER_13670.
(2) From the substrate of step 1: CO2 => Formate. Formate + NADP+ <=> CO2 + NADPH + H+ (R00134, EC 1.17.1.10). Catalysed by formate dehydrogenase (NADP+) alpha subunit: napA_1 (SPTER_40200). Alternatively: CO2 + Hydrogen <=> Formate (R12754, EC 1.17.98.5). Catalysed by formate dehydrogenase (hydrogenase) / hydrogen-dependent carbon dioxide reductase: fdhF_2 (SPTER_13890), fdhF_3 (SPTER_13900); iron hydrogenase HydA2: hndD_2 (SPTER_13920), SPTER_39510; FeS-containing electron transfer protein: hyfA (SPTER_13910), cooF_2 (SPTER_13930).
(3) Formate + Tetrahydrofolate => 10-Formyltetrahydrofolate. Tetrahydrofolate + Formate + ATP <=> ADP + Orthophosphate + 10-Formyltetrahydrofolate (R00943, EC 6.3.4.3). Catalysed by formate--tetrahydrofolate ligase: fhs_1 (SPTER_06540), fhs_2 (SPTER_13660), fhs_3 (SPTER_28090), fhs_4 (SPTER_37340).
(4) 10-Formyltetrahydrofolate => 5,10-Methenyltetrahydrofolate. 5,10-Methenyltetrahydrofolate + H2O <=> 10-Formyltetrahydrofolate + H+ (R01655, EC 3.5.4.9). Catalysed by methylenetetrahydrofolate dehydrogenase (NADP+) / methenyltetrahydrofolate cyclohydrolase: folD (SPTER_13630); methenyltetrahydrofolate cyclohydrolase: fchA_1 (SPTER_12850), fchA_2 (SPTER_13620).
(5) 5,10-Methenyltetrahydrofolate => 5,10-Methylenetetrahydrofolate. 5,10-Methylenetetrahydrofolate + NADP+ <=> 5,10-Methenyltetrahydrofolate + NADPH (R01220, EC 1.5.1.5). Catalysed by methylenetetrahydrofolate dehydrogenase (NADP+) / methenyltetrahydrofolate cyclohydrolase: folD.
(6) 5,10-Methylenetetrahydrofolate => 5-Methyltetrahydrofolate. 5-Methyltetrahydrofolate + NAD+ <=> 5,10-Methylenetetrahydrofolate + NADH + H+ (R07168, EC 1.5.1.54). Catalysed by methylenetetrahydrofolate reductase (NADH): SPTER_02290, SPTER_13790.
(7) CO + 5-Methyltetrahydrofolate => Tetrahydrofolate + Acetyl-CoA. 5-Methyltetrahydrofolate + Co(I) corrinoid protein + H+ <=> Methyl-Co(III) corrinoid protein + Tetrahydrofolate (R02289, EC 2.1.1.258, 2.1.1.378). Catalysed by 5-methyltetrahydrofolate corrinoid/iron sulfur protein methyltransferase: acsE_1 (SPTER_03920), acsE_2 (SPTER_09890), acsE_3 (SPTER_13730), acsE_4 (SPTER_28050), acsE_6 (SPTER_30460); [methyl-Co(III) glycine betaine-specific corrinoid protein]---tetrahydrofolate methyltransferase: mtgA_2 (SPTER_06960). Then: Acetyl-CoA + Co(I) corrinoid protein + H+ <=> CO + Methyl-Co(III) corrinoid protein + CoA (R08433, EC 2.3.1.169). Catalysed by acetyl-CoA synthase: SPTER_05160, SPTER_13680. Alternatively: Tetrahydrofolate + Acetyl-CoA <=> 5-Methyltetrahydrofolate + CoA + CO (R10243, EC 2.1.1.258, 2.3.1.169). Catalysed by acetyl-CoA decarbonylase/synthase, CODH/ACS complex subunit delta: acsD (SPTER_13720); acetyl-CoA decarbonylase/synthase, CODH/ACS complex subunit gamma: acsC (SPTER_13690); acetyl-CoA synthase: SPTER_05160, SPTER_13680; 5-methyltetrahydrofolate corrinoid/iron sulfur protein methyltransferase: acsE_1, acsE_2, acsE_3, acsE_4, acsE_6.

[Phosphate acetyltransferase-acetate kinase pathway, acetyl-CoA => acetate (module M00579, complete in this genome)]
(1) Acetyl-CoA <=> Acetyl phosphate. Acetyl-CoA + Orthophosphate <=> CoA + Acetyl phosphate (R00230, EC 2.3.1.8). Catalysed by putative phosphotransacetylase: pduL_1 (SPTER_19610).
(2) Acetyl phosphate <=> Acetate. ATP + Acetate <=> ADP + Acetyl phosphate (R00315, EC 2.7.2.1). Catalysed by acetate kinase: ackA (SPTER_17410).

[Reductive citrate cycle (Arnon-Buchanan cycle) (module M00173, partly present)]
(1) Acetyl-CoA => Pyruvate. 2 Reduced ferredoxin + Acetyl-CoA + CO2 + 2 H+ <=> 2 Oxidized ferredoxin + Pyruvate + CoA (R01196, EC 1.2.7.1, 1.2.7.11). Catalysed by pyruvate ferredoxin oxidoreductase alpha subunit: SPTER_09440, porA (SPTER_31750); pyruvate ferredoxin oxidoreductase beta subunit: SPTER_09450, padI (SPTER_31740); pyruvate ferredoxin oxidoreductase delta subunit: SPTER_09430, SPTER_31760; pyruvate ferredoxin oxidoreductase gamma subunit: SPTER_09420, padE_2 (SPTER_31770); 2-oxoglutarate/2-oxoacid ferredoxin oxidoreductase subunit alpha: korA_1 (SPTER_02080), korA_2 (SPTER_04260), korA_3 (SPTER_04820), padG_1 (SPTER_12870), padG_2 (SPTER_13520), korA_4 (SPTER_19590), korA_5 (SPTER_29280), korA_6 (SPTER_38580), korA_7 (SPTER_41180); 2-oxoglutarate/2-oxoacid ferredoxin oxidoreductase subunit beta: korB_1 (SPTER_02090), SPTER_04270, SPTER_04830, korB_2 (SPTER_12880), korB_3 (SPTER_13530), korB_4 (SPTER_19580), SPTER_29270, korB_5 (SPTER_38570), SPTER_41170; pyruvate-ferredoxin/flavodoxin oxidoreductase: por_1 (SPTER_12790), por_2 (SPTER_31840), por_3 (SPTER_34120), por_4 (SPTER_49470). Alternatively: Pyruvate + CoA + Oxidized flavodoxin <=> Acetyl-CoA + CO2 + Reduced flavodoxin (R10866, EC 1.2.8.1). Catalysed by pyruvate-ferredoxin/flavodoxin oxidoreductase: por_1, por_2, por_3, por_4.
(2) Pyruvate => Phosphoenolpyruvate. ATP + Pyruvate + Orthophosphate <=> AMP + Phosphoenolpyruvate + Diphosphate (R00206, EC 2.7.9.1). Catalysed by pyruvate, orthophosphate dikinase: ppdK (SPTER_09140).
(3) Phosphoenolpyruvate => Oxaloacetate. Reaction R00345. No gene is listed for this step.
* Alternative to steps 2-3: Pyruvate => Oxaloacetate. ATP + Pyruvate + HCO3- <=> ADP + Orthophosphate + Oxaloacetate (R00344, EC 6.4.1.1). Catalysed by pyruvate carboxylase: purK (SPTER_09370).
(4) Oxaloacetate => (S)-Malate. Reaction R00342. No gene is listed for this step.
(5) (S)-Malate <=> Fumarate. (S)-Malate <=> Fumarate + H2O (R01082, EC 4.2.1.2). Catalysed by fumarate hydratase subunit alpha: ttdA (SPTER_10760); fumarate hydratase subunit beta: fumB (SPTER_10770).
(6) Fumarate <=> Succinate. Quinone + Succinate <=> Hydroquinone + Fumarate (R02164, EC 1.3.5.1). Catalysed by succinate dehydrogenase iron-sulfur subunit: frdB (SPTER_31640); succinate dehydrogenase cytochrome b subunit: sdhE_2 (SPTER_36750).
(7) Succinate => Succinyl-CoA. ATP + Succinate + CoA <=> ADP + Orthophosphate + Succinyl-CoA (R00405, EC 6.2.1.5). Catalysed by succinyl-CoA synthetase alpha subunit: sucD (SPTER_29240); succinyl-CoA synthetase beta subunit: sucC (SPTER_29250).
(8) Succinyl-CoA => 2-Oxoglutarate. 2 Reduced ferredoxin + Succinyl-CoA + CO2 + 2 H+ <=> 2 Oxidized ferredoxin + 2-Oxoglutarate + CoA (R01197, EC 1.2.7.11, 1.2.7.3). Catalysed by 2-oxoglutarate/2-oxoacid ferredoxin oxidoreductase subunit alpha: korA_1, korA_2, korA_3, padG_1, padG_2, korA_4, korA_5, korA_6, korA_7; 2-oxoglutarate/2-oxoacid ferredoxin oxidoreductase subunit beta: korB_1, SPTER_04270, SPTER_04830, korB_2, korB_3, korB_4, SPTER_29270, korB_5, SPTER_41170; 2-oxoglutarate ferredoxin oxidoreductase subunit delta: SPTER_02070, SPTER_04250, SPTER_04810, ndhI_2 (SPTER_12860), ndhI_3 (SPTER_13550), ndhI_4 (SPTER_19600), ndhI_5 (SPTER_29290), ndhI_6 (SPTER_38590); 2-oxoglutarate ferredoxin oxidoreductase subunit gamma: SPTER_02100, padE_1 (SPTER_04280), SPTER_04840, SPTER_12890, SPTER_13540, SPTER_19570, SPTER_29260, SPTER_38560.
(9) 2-Oxoglutarate => Isocitrate. Reaction R00267. No gene is listed for this step.
(10) Isocitrate => cis-Aconitate. Reaction R01900. No gene is listed for this step.
(11) cis-Aconitate => Citrate. Reaction R01325. No gene is listed for this step.
(12) Citrate => (3S)-Citryl-CoA. Reaction R01322. No gene is listed for this step.
(13) (3S)-Citryl-CoA => Oxaloacetate + Acetyl-CoA. Reaction R00354. No gene is listed for this step.

[Further reactions]
* Acetyl-CoA => Malonyl-CoA. ATP + Acetyl-CoA + HCO3- <=> ADP + Orthophosphate + Malonyl-CoA (R00742, EC 6.4.1.2). Catalysed by acetyl-CoA carboxylase, biotin carboxylase subunit: accC (SPTER_37640); acetyl-CoA carboxylase biotin carboxyl carrier protein: accB (SPTER_37670).
* (S)-Methylmalonyl-CoA => (R)-Methylmalonyl-CoA. (R)-Methylmalonyl-CoA <=> (S)-Methylmalonyl-CoA (R02765, EC 5.1.99.1). Catalysed by methylmalonyl-CoA/ethylmalonyl-CoA epimerase: SPTER_14150.
* (R)-Methylmalonyl-CoA <=> Succinyl-CoA (R00833, EC 5.4.99.2). Catalysed by methylmalonyl-CoA mutase, N-terminal domain: scpA_1 (SPTER_14120); methylmalonyl-CoA mutase, C-terminal domain: scpA_2 (SPTER_14130).
* 4-Hydroxybutyryl-CoA => Crotonoyl-CoA. 4-Hydroxybutyryl-CoA <=> Crotonoyl-CoA + H2O (R10782, EC 4.2.1.120). Catalysed by 4-hydroxybutyryl-CoA dehydratase / vinylacetyl-CoA-Delta-isomerase: abfD (SPTER_02600).
* Acetoacetyl-CoA => Acetyl-CoA. 2 Acetyl-CoA <=> CoA + Acetoacetyl-CoA (R00238, EC 2.3.1.9). Catalysed by acetyl-CoA C-acetyltransferase: thlA_1 (SPTER_02650), mmgA_1 (SPTER_16040), thlA_2 (SPTER_16120), thlA_3 (SPTER_25700), SPTER_25750, thlA_4 (SPTER_28470), SPTER_32390, thlA_6 (SPTER_39620), thlA_7 (SPTER_47320), mmgA_2 (SPTER_49560).
* Fumarate <=> Succinate. Fumarate + Coenzyme M + Coenzyme B <=> Succinate + Coenzyme M 7-mercaptoheptanoylthreonine-phosphate heterodisulfide (R10660, EC 1.3.4.1). Catalysed by fumarate reductase (CoM/CoB) subunit A: nadB (SPTER_31650).

[Modules complete in this genome]
* Reductive acetyl-CoA pathway (Wood-Ljungdahl pathway) (M00377)
* Phosphate acetyltransferase-acetate kinase pathway, acetyl-CoA => acetate (M00579)
